# SapurV1A.0014s0380 targets

Organism: Salix purpurea
Source: PlantRegMap
Method: promoter motif matches that lie in conserved elements or pass the FunTFBS conservation filter

Targets with a functional binding site (FunTFBS) (1):
SapurV1A.0845s0130

Targets with a motif in a conserved element (27):
SapurV1A.0018s0920, SapurV1A.0278s0220, SapurV1A.0427s0050, SapurV1A.0554s0180, SapurV1A.2967s0050, SapurV1A.0017s0410, SapurV1A.0225s0030, SapurV1A.0468s0180, SapurV1A.0012s0760, SapurV1A.0098s0170, SapurV1A.0614s0060, SapurV1A.0311s0050, SapurV1A.1640s0180, SapurV1A.0010s0060, SapurV1A.0790s0150, SapurV1A.0329s0180, SapurV1A.0854s0090, SapurV1A.0933s0040, SapurV1A.2101s0030, SapurV1A.0429s0090, SapurV1A.0233s0370, SapurV1A.0006s0850, SapurV1A.1304s0050, SapurV1A.0470s0280, SapurV1A.0477s0080,
SapurV1A.3551s0010, SapurV1A.0147s0210
